MapMan bin: Protein modification > glycosylation > N-linked glycosylation > dolichol-phosphate biosynthesis > dehydro-dolichyl diphosphate synthase (DPS)
Species: Lactuca sativa
Database: MapMan bin assignment (PLAZA 5.0)
Identifier: 18.1.1.1.2
Parent bin: Protein modification > glycosylation > N-linked glycosylation > dolichol-phosphate biosynthesis

Genes assigned to this bin (3):
- Lsat_1_v5_gn_5_153081
- Lsat_1_v5_gn_5_153220
- Lsat_1_v5_gn_5_153241
